# "misc > nitrilases, nitrile lyases, berberine bridge enzymes, reticuline oxidases, troponine reductases;nucleotide metabolism > degradation

Organism: Chlamydomonas reinhardtii
Source: MapMan bin assignment (MapMan 3, JGI v5.5)

"misc > nitrilases, nitrile lyases, berberine bridge enzymes, reticuline oxidases, troponine reductases;nucleotide metabolism > degradation > pyrimidine (1):
CHLRE_01g022650v5

Parent bin: "misc > nitrilases, nitrile lyases, berberine bridge enzymes, reticuline oxidases, troponine reductases;nucleotide metabolism
Child terms with annotated genes: "misc > nitrilases, nitrile lyases, berberine bridge enzymes, reticuline oxidases, troponine reductases;nucleotide metabolism > degradation > pyrimidine (1)
